UMP biosynthesis via de novo pathway in Liquorilactobacillus capillatus DSM 19910

Class: Pyrimidine metabolism. Proteins placed by automatic annotation (unreviewed entries).

Sub-pathway: (S)-dihydroorotate from bicarbonate
Step 1 of 3: carbamoyl-phosphate synthase (glutamine-hydrolyzing) (EC 6.3.5.5); glutaminase (EC 3.5.1.2). Genes: carA (FC81_GL001210, A0A0R1M0I0)
  hydrogencarbonate + L-glutamine + 2 ATP + H2O = carbamoyl phosphate + L-glutamate + 2 ADP + phosphate + 2 H(+) [RHEA:18633]
  L-glutamine + H2O = L-glutamate + NH4(+) [RHEA:15889]
Step 1 of 3: carbamoyl-phosphate synthase (glutamine-hydrolyzing) (EC 6.3.5.5); carbamoyl-phosphate synthase (ammonia) (EC 6.3.4.16). Genes: carB (FC81_GL001209, A0A0R1M8T5)
  hydrogencarbonate + L-glutamine + 2 ATP + H2O = carbamoyl phosphate + L-glutamate + 2 ADP + phosphate + 2 H(+) [RHEA:18633]
  hydrogencarbonate + NH4(+) + 2 ATP = carbamoyl phosphate + 2 ADP + phosphate + 2 H(+) [RHEA:18029]
Step 2 of 3: aspartate carbamoyltransferase (EC 2.1.3.2). Genes: pyrB (FC81_GL001212, A0A0R1MDH3)
  carbamoyl phosphate + L-aspartate = N-carbamoyl-L-aspartate + phosphate + H(+) [RHEA:20013]
Step 3 of 3: dihydroorotase (EC 3.5.2.3). Genes: pyrC (FC81_GL001211, A0A0R1M0Q5)
  (S)-dihydroorotate + H2O = N-carbamoyl-L-aspartate + H(+) [RHEA:24296]

Sub-pathway: orotate from (S)-dihydroorotate (NAD(+) route)
Step 1 of 1: dihydroorotate dehydrogenase (NAD(+)) (EC 1.3.1.14). Genes: pyrD (FC81_GL001207, A0A0R1MBR4)
  (S)-dihydroorotate + NAD(+) = orotate + NADH + H(+) [RHEA:13513]
  (S)-dihydroorotate + A = orotate + AH2 [RHEA:18073]

Sub-pathway: UMP from orotate
Step 1 of 2: orotate phosphoribosyltransferase (EC 2.4.2.10). Genes: pyrE (FC81_GL001205, A0A0R1M1H3)
  orotidine 5'-phosphate + diphosphate = orotate + 5-phospho-alpha-D-ribose 1-diphosphate [RHEA:10380]
Step 2 of 2: orotidine-5'-phosphate decarboxylase (EC 4.1.1.23). Genes: pyrF (FC81_GL001206, A0A0R1M940)
  orotidine 5'-phosphate + H(+) = UMP + CO2 [RHEA:11596]

Not placed at a step:
Member: dihydroorotate oxidase (fumarate) (EC 1.3.98.1). Genes: pyrD (FC81_GL001580, A0A0R1MAQ5)
  (S)-dihydroorotate + fumarate = orotate + succinate [RHEA:30059]
  (S)-dihydroorotate + A = orotate + AH2 [RHEA:18073]
